MapMan bin: Protein homeostasis > ubiquitin-proteasome system > ubiquitin-fold protein deconjugation > ubiquitin deconjugation
Species: Zoysia japonica ssp. nagirizaki
Database: MapMan bin assignment (PLAZA 5.0)
Identifier: 19.2.3.1
Parent bin: Protein homeostasis > ubiquitin-proteasome system > ubiquitin-fold protein deconjugation
Child terms with annotated genes: Protein homeostasis > ubiquitin-proteasome system > ubiquitin-fold protein deconjugation > ubiquitin deconjugation > UBP deubiquitinase activities (13); Protein homeostasis > ubiquitin-proteasome system > ubiquitin-fold protein deconjugation > ubiquitin deconjugation > OTU deubiquitinase activities (12); Protein homeostasis > ubiquitin-proteasome system > ubiquitin-fold protein deconjugation > ubiquitin deconjugation > UCH deubiquitinase activities (3)

Protein homeostasis > ubiquitin-proteasome system > ubiquitin-fold protein deconjugation > ubiquitin deconjugation > UBP deubiquitinase activities (13):
- Zjn_sc00003.1.g09820.1.sm.mkhc
- Zjn_sc00006.1.g01810.1.sm.mkhc
- Zjn_sc00007.1.g02060.1.sm.mkhc
- Zjn_sc00008.1.g03680.1.sm.mkhc
- Zjn_sc00008.1.g08660.1.sm.mkhc
- Zjn_sc00018.1.g01150.1.sm.mkhc
- Zjn_sc00021.1.g00880.1.sm.mkhc
- Zjn_sc00023.1.g04650.1.cf.mkhc
- Zjn_sc00040.1.g01200.1.sm.mkhc
- Zjn_sc00051.1.g01810.1.am.mkhc
- Zjn_sc00051.1.g01900.1.sm.mkhc
- Zjn_sc00088.1.g00870.1.sm.mkhc
- Zjn_sc00104.1.g00700.1.am.mkhc

Protein homeostasis > ubiquitin-proteasome system > ubiquitin-fold protein deconjugation > ubiquitin deconjugation > OTU deubiquitinase activities (12):
- Zjn_sc00066.1.g00710.1.am.mkhc
- Zjn_sc00006.1.g03770.1.sm.mkhc
- Zjn_sc00034.1.g04130.1.sm.mkhc
- Zjn_sc01402.1.g00010.1.am.mkhc
- Zjn_sc00037.1.g03730.1.sm.mkhc
- Zjn_sc00023.1.g06150.1.am.mkhc
- Zjn_sc00003.1.g05540.1.sm.mkhc
- Zjn_sc00013.1.g07730.1.sm.mkhc
- Zjn_sc00007.1.g00740.1.sm.mkhc
- Zjn_sc00099.1.g00530.1.sm.mkhc
- Zjn_sc00099.1.g00420.1.sm.mkhc
- Zjn_sc00037.1.g03960.1.sm.mk

Protein homeostasis > ubiquitin-proteasome system > ubiquitin-fold protein deconjugation > ubiquitin deconjugation > UCH deubiquitinase activities (3):
Zjn_sc00022.1.g06780.1.am.mkhc Zjn_sc00066.1.g00530.1.sm.mkhc Zjn_sc00078.1.g03350.1.am.mkhc
